Pathway: cGMP-PKG signaling pathway - Otolemur garnettii (small-eared galago)
KEGG pathway oga04022
Organism: Otolemur garnettii (small-eared galago) (Eukaryotes > Animals > Mammals > Primates)
Projected from a reference pathway through KEGG orthologs, so not all of it need apply to this organism.
Class: Environmental Information Processing > Signal transduction

Cyclic GMP (cGMP) is the intracellular second messenger that mediates the action of nitric oxide (NO) and natriuretic peptides (NPs), regulating a broad array of physiologic processes. The elevated intracellular cGMP level exerts its physiological action through two forms of cGMP-dependent protein kinase (PKG), cGMP-regulated phosphodiesterases (PDE2, PDE3) and cGMP-gated cation channels, among which PKGs might be the primary mediator. PKG1 isoform-specific activation of established substrates leads to reduction of cytosolic calcium concentration and/or decrease in the sensitivity of myofilaments to Ca2+ (Ca2+-desensitization), resulting in smooth muscle relaxation. In cardiac myocyte, PKG directly phosphorylates a member of the transient potential receptor canonical channel family, TRPC6, suppressing this nonselective ion channel's Ca2+ conductance, G-alpha-q agonist-induced NFAT activation, and myocyte hypertrophic responses. PKG also opens mitochondrial ATP-sensitive K+ (mitoKATP) channels and subsequent release of ROS triggers cardioprotection.

Interactions and regulation (reference wiring, genes placed by orthology):
* Key: -> activation, -| inhibition, => induced expression, =| repressed expression, --- binding, -+- dissociation, ..> indirect effect, -/- lost interaction, ... state change.
* AGTR1 group (AGTR1, EDNRA, EDNRB, ADRA1A, ADRA1B, ADRA1D, ADRA2A, ADRA2B, ADRA2C) -> GNAQ/GNA11; GNA12/GNA13
* AGTR1 group -> TRPC6 (indirect effect)
* GNAQ/GNA11 -> PLCB1 group (PLCB1, PLCB3, PLCB2, PLCB4)
* PLCB1 group -> D-myo-Inositol 1,4,5-trisphosphate
* D-myo-Inositol 1,4,5-trisphosphate -> ITPR1/ITPR2/ITPR3
* GNA12/GNA13 -> RHOA (indirect effect)
* RHOA -> ROCK1/ROCK2
* ROCK1/ROCK2 -| PPP1CA group (PPP1CA, PPP1CB, PPP1R12A, 100945379 [PPP1C]) (phosphorylation)
* PPP1CA group -| MYL9 (phosphorylation)
* PPP3CC group (PPP3CC, PPP3CA, PPP3CB, PPP3R2, PPP3R1) -> NFATC1 group (NFATC1, NFATC2, NFATC3, NFATC4) (dephosphorylation)
* NFATC1 group --- MEF2A group (MEF2A, MEF2C, MEF2D, 100966493 [MEF2B]); the complex of GATA4 + SRF
* NFATC1 group => 100956445 [MYH6_7]; NPPB; TRPC6
* Calcium cation -> CALML6 group (CALML6, CALM3, CALML4, CALM2, CALML5, CALM1, 100952803 [CALM], 100956147 [CALM], 100942721 [CALM])
* CALML6 group -> MYLK2/MYLK3/MYLK
* MYLK2/MYLK3/MYLK -> MYL9 (phosphorylation)
* NPPA -> NPR1
* NPR1 -> 3',5'-Cyclic GMP
* 3',5'-Cyclic GMP -> PRKG1/PRKG2; CNGA1/CNGB1; PDE2A
* 3',5'-Cyclic GMP -| PDE3A/PDE3B
* PRKG1/PRKG2 -> SLC8A3/SLC8A1/SLC8A2; ATP1A3 group (ATP1A3, ATP1A1, ATP1A4, ATP1B4, ATP1B1, ATP1B3, ATP1B2, FXYD2, 100954113 [ATP1A]); ATP2B2 group (ATP2B2, ATP2B3, ATP2B4, ATP2B1)
* PRKG1/PRKG2 -> PRKCE (indirect effect)
* PRKG1/PRKG2 -> KCNMA1 group (KCNMA1, KCNU1, KCNMB1, KCNMB2, KCNMB3, KCNMB4); RGS2; 100966998 [TFII-I]; IRAG1; PLN; CREB1 group (CREB1, ATF2, ATF4, CREB3L4, CREB3L2, CREB3, CREB3L1, CREB3L3, CREB5, ATF6B); BAD; VASP; RAF1; PPP1CA group (phosphorylation)
* PRKG1/PRKG2 -| TRPC6; CACNA1C group (CACNA1C, CACNA1D, CACNA1F, CACNA1S); PLCB1 group (phosphorylation)
* RGS2 -| GNAQ/GNA11 (indirect effect)
* KCNMA1 group -| CACNA1C group
* IRAG1 -| ITPR1/ITPR2/ITPR3
* PLN --- ATP2A1/ATP2A2/ATP2A3
* PRKCE -> KCNJ8
* RAF1 -> MAP2K1/MAP2K2 (phosphorylation)
* MAP2K1/MAP2K2 -> MAPK1/MAPK3 (phosphorylation)
* NPPB -> NPR1
* NPPC -> NPR2
* NPR2 -> 3',5'-Cyclic GMP
* ADCY1 group (ADCY1, ADCY2, ADCY3, ADCY4, ADCY5, ADCY6, ADCY7, ADCY8, ADCY9) -> 3',5'-Cyclic AMP
* Hydrogen peroxide -> PRKCE (indirect effect)
* PRKCE -| VDAC1 group (VDAC1, VDAC2, VDAC3, SLC25A5, SLC25A4, SLC25A6, SLC25A31, PPIF)
* INS -> INSR
* INSR -> IRS1/IRS2/IRS4
* IRS1/IRS2/IRS4 -> PIK3CG/PIK3R5/PIK3R6
* PIK3CG/PIK3R5/PIK3R6 -> AKT2/AKT3/AKT1
* AKT2/AKT3/AKT1 -> NOS3 (phosphorylation)
* NOS3 -> Nitric oxide
* Nitric oxide -> GUCY1A2/GUCY1A1/100957802 [GUCY1B]
* GUCY1A2/GUCY1A1/100957802 [GUCY1B] -> 3',5'-Cyclic GMP
* KNG1 -> BDKRB2
* BDKRB2 -> GNAI2/GNAI3/GNAI1
* GNAI2/GNAI3/GNAI1 -> PIK3CG/PIK3R5/PIK3R6
* Adenosine -> ADORA1/ADORA3
* ADORA1/ADORA3 -> GNAI2/GNAI3/GNAI1
* OPRD1 -> GNAI2/GNAI3/GNAI1
* ADRB1/ADRB2/ADRB3 -> GNAI2/GNAI3/GNAI1
* GNAI2/GNAI3/GNAI1 -> NOS3

Genes:
* AGTR1 (100954924): type-1 angiotensin II receptor [K04166]
* EDNRA (100955327): endothelin-1 receptor [K04197]
* EDNRB (100964773): endothelin receptor type B [K04198]
* ADRA1A (100961013): alpha-1A adrenergic receptor isoform X1 [K04135]
* ADRA1B (100961894): alpha-1B adrenergic receptor [K04136]
* ADRA1D (100960577): alpha-1D adrenergic receptor [K04137]
* ADRA2A (100945880): alpha-2A adrenergic receptor [K04138]
* ADRA2B (100966927): alpha-2B adrenergic receptor isoform X1 [K04139]
* ADRA2C (100964286): alpha-2C adrenergic receptor [K04140]
* GNAQ (100946783): guanine nucleotide-binding protein G(q) subunit alpha [K04634]
* GNA11 (100949562): guanine nucleotide-binding protein subunit alpha-11 [K04635]
* GNA12 (100956403): guanine nucleotide-binding protein subunit alpha-12 [K04346]
* GNA13 (100963709): guanine nucleotide-binding protein subunit alpha-13 [K04639]
* TRPC6 (100946652): short transient receptor potential channel 6 isoform X1 [K04969]
* PPP3CC (100961754): serine/threonine-protein phosphatase 2B catalytic subunit gamma isoform isoform X1 [K04348; EC 3.1.3.16]
* PPP3CA (100961025): serine/threonine-protein phosphatase 2B catalytic subunit alpha isoform [K04348; EC 3.1.3.16]
* PPP3CB (100945846): serine/threonine-protein phosphatase 2B catalytic subunit beta isoform isoform X2 [K04348; EC 3.1.3.16]
* PPP3R2 (105886540): calcineurin subunit B type 2 [K06268]
* PPP3R1 (105887331): calcineurin subunit B type 1 [K06268]
* MEF2A (100942688): myocyte-specific enhancer factor 2A isoform X2 [K09260]
* 100966493: myocyte-specific enhancer factor 2B [K09261]
* MEF2C (100959309): myocyte-specific enhancer factor 2C isoform X2 [K04454]
* MEF2D (100945917): myocyte-specific enhancer factor 2D [K09262]
* NFATC1 (100940498): nuclear factor of activated T-cells, cytoplasmic 1 isoform X1 [K04446]
* NFATC2 (100955220): nuclear factor of activated T-cells, cytoplasmic 2 isoform X2 [K17332]
* NFATC3 (100966615): nuclear factor of activated T-cells, cytoplasmic 3 [K17333]
* NFATC4 (100950273): nuclear factor of activated T-cells, cytoplasmic 4 isoform X1 [K17334]
* SRF (100952723): serum response factor [K04378]
* GATA4 (100953057): transcription factor GATA-4 isoform X2 [K09183]
* 100956445: myosin-7 [K17751]
* NPPB (100957858): natriuretic peptides B [K12335]
* NPPA (100961748): natriuretic peptides A [K12334]
* NPR1 (100954576): atrial natriuretic peptide receptor 1 [K12323; EC 4.6.1.2]
* NPPC (100946801): C-type natriuretic peptide [K12336]
* NPR2 (100944781): atrial natriuretic peptide receptor 2 [K12324; EC 4.6.1.2]
* PRKG1 (100955814): cGMP-dependent protein kinase 1 isoform X1 [K07376; EC 2.7.11.12]
* PRKG2 (100941256): cGMP-dependent protein kinase 2 isoform X1 [K19477; EC 2.7.11.12]
* CACNA1C (100964267): voltage-dependent L-type calcium channel subunit alpha-1C [K04850]
* CACNA1D (100953767): voltage-dependent L-type calcium channel subunit alpha-1D isoform X2 [K04851]
* CACNA1F (100962519): voltage-dependent L-type calcium channel subunit alpha-1F isoform X1 [K04853]
* CACNA1S (100962683): LOW QUALITY PROTEIN: voltage-dependent L-type calcium channel subunit alpha-1S [K04857]
* KCNMA1 (100966844): calcium-activated potassium channel subunit alpha-1 isoform X1 [K04936]
* KCNU1 (100945387): LOW QUALITY PROTEIN: potassium channel subfamily U member 1 [K05274]
* KCNMB1 (100950654): calcium-activated potassium channel subunit beta-1 [K04937]
* KCNMB2 (100955254): calcium-activated potassium channel subunit beta-2 [K04938]
* KCNMB3 (100961968): calcium-activated potassium channel subunit beta-3 [K04939]
* KCNMB4 (100949380): calcium-activated potassium channel subunit beta-4 [K04941]
* SLC8A3 (100957042): sodium/calcium exchanger 3 isoform X8 [K05849]
* SLC8A1 (100944959): sodium/calcium exchanger 1 [K05849]
* SLC8A2 (100946982): sodium/calcium exchanger 2 isoform X1 [K05849]
* ATP1A3 (100943178): sodium/potassium-transporting ATPase subunit alpha-3 isoform X2 [K01539; EC 7.2.2.13]
* ATP1A1 (100944949): sodium/potassium-transporting ATPase subunit alpha-1 [K01539; EC 7.2.2.13]
* ATP1A4 (100953795): sodium/potassium-transporting ATPase subunit alpha-4 [K01539; EC 7.2.2.13]
* 100954113: sodium/potassium-transporting ATPase subunit alpha-2 isoform X1 [K01539; EC 7.2.2.13]
* ATP1B4 (100947270): protein ATP1B4 isoform X1 [K01540]
* ATP1B1 (100958465): sodium/potassium-transporting ATPase subunit beta-1 [K01540]
* ATP1B3 (100947982): sodium/potassium-transporting ATPase subunit beta-3 [K01540]
* ATP1B2 (100964465): sodium/potassium-transporting ATPase subunit beta-2 [K01540]
* FXYD2 (100962702): sodium/potassium-transporting ATPase subunit gamma [K01538]
* ATP2B2 (100949743): plasma membrane calcium-transporting ATPase 2 isoform X4 [K05850; EC 7.2.2.10]
* ATP2B3 (100944908): plasma membrane calcium-transporting ATPase 3 isoform X1 [K05850; EC 7.2.2.10]
* ATP2B4 (100954406): plasma membrane calcium-transporting ATPase 4 [K05850; EC 7.2.2.10]
* ATP2B1 (100948046): plasma membrane calcium-transporting ATPase 1 isoform X1 [K05850; EC 7.2.2.10]
* RGS2 (100941732): regulator of G-protein signaling 2 [K18154]
* 100966998: general transcription factor II-I [K03121]
* PLCB1 (100966029): 1-phosphatidylinositol 4,5-bisphosphate phosphodiesterase beta-1 [K05858; EC 3.1.4.11]
* PLCB3 (100966182): 1-phosphatidylinositol 4,5-bisphosphate phosphodiesterase beta-3 isoform X2 [K05858; EC 3.1.4.11]
* PLCB2 (100953462): 1-phosphatidylinositol 4,5-bisphosphate phosphodiesterase beta-2 isoform X2 [K05858; EC 3.1.4.11]
* PLCB4 (100951857): 1-phosphatidylinositol 4,5-bisphosphate phosphodiesterase beta-4 [K05858; EC 3.1.4.11]
* ITPR1 (100964437): inositol 1,4,5-trisphosphate receptor type 1 isoform X1 [K04958]
* ITPR2 (100954512): inositol 1,4,5-trisphosphate receptor type 2 [K04959]
* ITPR3 (100942290): inositol 1,4,5-trisphosphate receptor type 3 [K04960]
* IRAG1 (100952022): protein MRVI1 isoform X1 [K12337]
* PLN (100966508): cardiac phospholamban [K05852]
* ATP2A1 (100951795): sarcoplasmic/endoplasmic reticulum calcium ATPase 1 isoform X2 [K05853; EC 7.2.2.10]
* ATP2A2 (100950947): sarcoplasmic/endoplasmic reticulum calcium ATPase 2 [K05853; EC 7.2.2.10]
* ATP2A3 (100964408): sarcoplasmic/endoplasmic reticulum calcium ATPase 3 [K05853; EC 7.2.2.10]
* RHOA (100954771): transforming protein RhoA [K04513]
* ROCK1 (100964845): rho-associated protein kinase 1 [K04514; EC 2.7.11.39]
* ROCK2 (100953342): rho-associated protein kinase 2 isoform X2 [K17388; EC 2.7.11.39]
* PPP1R12A (100955707): protein phosphatase 1 regulatory subunit 12A isoform X1 [K06270]
* PPP1CA (100941909): serine/threonine-protein phosphatase PP1-alpha catalytic subunit [K06269; EC 3.1.3.16]
* PPP1CB (100960152): serine/threonine-protein phosphatase PP1-beta catalytic subunit [K06269; EC 3.1.3.16]
* 100945379: serine\/threonine-protein phosphatase PP1-gamma catalytic subunit-like [K06269; EC 3.1.3.16]
* 100952803: calmodulin-like [K02183]
* 100956147: calmodulin-like [K02183]
* CALML6 (105887316): calmodulin-like protein 6 [K02183]
* 100942721: calmodulin-like [K02183]
* CALM3 (100941613): calmodulin-3 [K02183]
* CALML4 (100964319): calmodulin-like protein 4 isoform X1 [K02183]
* CALM2 (100946498): calmodulin-2 [K02183]
* CALML5 (100966114): calmodulin-like protein 5 [K02183]
* CALM1 (100948288): calmodulin-1 [K02183]
* MYLK2 (100945351): myosin light chain kinase 2, skeletal/cardiac muscle [K00907; EC 2.7.11.18]
* MYLK3 (100954101): myosin light chain kinase 3 [K00907; EC 2.7.11.18]
* MYLK (100955570): myosin light chain kinase, smooth muscle isoform X1 [K00907; EC 2.7.11.18]
* MYL9 (100940607): myosin regulatory light polypeptide 9 [K12755]
* CNGA1 (100955568): cGMP-gated cation channel alpha-1 isoform X1 [K04948]
* CNGB1 (100966992): cyclic nucleotide-gated cation channel beta-1 [K04952]
* ADCY1 (100955472): adenylate cyclase type 1 [K08041; EC 4.6.1.1]
* ADCY2 (100941250): LOW QUALITY PROTEIN: adenylate cyclase type 2 [K08042; EC 4.6.1.1]
* ADCY3 (100942592): LOW QUALITY PROTEIN: adenylate cyclase type 3 [K08043; EC 4.6.1.1]
* ADCY4 (100949638): adenylate cyclase type 4 [K08044; EC 4.6.1.1]
* ADCY5 (100942320): LOW QUALITY PROTEIN: adenylate cyclase type 5 [K08045; EC 4.6.1.1]
* ADCY6 (100963748): adenylate cyclase type 6 isoform X2 [K08046; EC 4.6.1.1]
* ADCY7 (100956925): adenylate cyclase type 7 [K08047; EC 4.6.1.1]
* ADCY8 (100952034): adenylate cyclase type 8 isoform X1 [K08048; EC 4.6.1.1]
* ADCY9 (100943767): adenylate cyclase type 9 isoform X2 [K08049; EC 4.6.1.1]
* PDE2A (100942013): cGMP-dependent 3',5'-cyclic phosphodiesterase isoform X1 [K18283; EC 3.1.4.17]
* PDE3A (100965949): cGMP-inhibited 3',5'-cyclic phosphodiesterase A [K19021; EC 3.1.4.17]
* PDE3B (100961357): cGMP-inhibited 3',5'-cyclic phosphodiesterase B [K13296; EC 3.1.4.17]
* PDE5A (100954045): cGMP-specific 3',5'-cyclic phosphodiesterase [K13762; EC 3.1.4.35]
* GUCY1A2 (100950075): guanylate cyclase soluble subunit alpha-2 [K12318; EC 4.6.1.2]
* GUCY1A1 (100949963): guanylate cyclase soluble subunit alpha-3 [K12318; EC 4.6.1.2]
* 100957802: LOW QUALITY PROTEIN: guanylate cyclase soluble subunit beta-2-like [K12319; EC 4.6.1.2]
* KNG1 (100952099): kininogen-1 isoform X5 [K03898]
* BDKRB2 (100962856): B2 bradykinin receptor [K03916]
* OPRD1 (100946790): delta-type opioid receptor [K04213]
* ADORA1 (100957132): adenosine receptor A1 [K04265]
* ADORA3 (100947793): adenosine receptor A3 isoform X1 [K04268]
* GNAI2 (100962114): guanine nucleotide-binding protein G(i) subunit alpha-2 [K04630]
* GNAI3 (100945007): guanine nucleotide-binding protein G(k) subunit alpha [K04630]
* GNAI1 (100962000): guanine nucleotide-binding protein G(i) subunit alpha-1 isoform X2 [K04630]
* INS (100958310): insulin isoform X1 [K04526]
* INSR (100962237): insulin receptor isoform X3 [K04527; EC 2.7.10.1]
* IRS1 (100958778): insulin receptor substrate 1 [K16172]
* IRS2 (100951299): LOW QUALITY PROTEIN: insulin receptor substrate 2 [K07187]
* IRS4 (100953605): insulin receptor substrate 4 isoform X2 [K17446]
* PIK3CG (100950470): phosphatidylinositol 4,5-bisphosphate 3-kinase catalytic subunit gamma isoform [K21289; EC 2.7.1.153]
* PIK3R5 (100950920): phosphoinositide 3-kinase regulatory subunit 5 [K21290]
* PIK3R6 (100951247): phosphoinositide 3-kinase regulatory subunit 6 [K21290]
* AKT2 (100959825): RAC-beta serine/threonine-protein kinase isoform X1 [K04456; EC 2.7.11.1]
* AKT3 (100955276): RAC-gamma serine/threonine-protein kinase [K04456; EC 2.7.11.1]
* AKT1 (100945977): RAC-alpha serine/threonine-protein kinase [K04456; EC 2.7.11.1]
* NOS3 (100956703): nitric oxide synthase, endothelial [K13242; EC 1.14.13.39]
* ADRB1 (100940919): beta-1 adrenergic receptor [K04141]
* ADRB2 (100955914): beta-2 adrenergic receptor [K04142]
* ADRB3 (100964485): beta-3 adrenergic receptor [K04143]
* PRKCE (100943756): protein kinase C epsilon type [K18050; EC 2.7.11.13]
* KCNJ8 (100949788): ATP-sensitive inward rectifier potassium channel 8 [K05001]
* VDAC1 (100948868): voltage-dependent anion-selective channel protein 1 [K05862]
* VDAC2 (100962937): voltage-dependent anion-selective channel protein 2 isoform X1 [K15040]
* VDAC3 (100945532): voltage-dependent anion-selective channel protein 3 [K15041]
* SLC25A5 (100942104): ADP/ATP translocase 2 [K05863]
* SLC25A4 (100959761): ADP/ATP translocase 1 [K05863]
* SLC25A6 (100958276): ADP/ATP translocase 3 [K05863]
* SLC25A31 (100945918): ADP/ATP translocase 4 [K05863]
* PPIF (100960533): peptidyl-prolyl cis-trans isomerase F, mitochondrial [K09565; EC 5.2.1.8]
* CREB1 (100964324): cyclic AMP-responsive element-binding protein 1 isoform X2 [K05870]
* ATF2 (100966891): cyclic AMP-dependent transcription factor ATF-2 [K04450]
* ATF4 (100940993): cyclic AMP-dependent transcription factor ATF-4 [K04374]
* CREB3L4 (100966324): cyclic AMP-responsive element-binding protein 3-like protein 4 [K09048]
* CREB3L2 (100951671): cyclic AMP-responsive element-binding protein 3-like protein 2 [K09048]
* CREB3 (100941510): LOW QUALITY PROTEIN: cyclic AMP-responsive element-binding protein 3 [K09048]
* CREB3L1 (100955062): cyclic AMP-responsive element-binding protein 3-like protein 1 [K09048]
* CREB3L3 (100952085): cyclic AMP-responsive element-binding protein 3-like protein 3 isoform X1 [K09048]
* CREB5 (100952718): cyclic AMP-responsive element-binding protein 5 isoform X1 [K09047]
* ATF6B (100951769): cyclic AMP-dependent transcription factor ATF-6 beta isoform X2 [K09049]
* BAD (100962306): bcl2-associated agonist of cell death [K02158]
* VASP (100961047): vasodilator-stimulated phosphoprotein isoform X1 [K06274]
* RAF1 (100941062): RAF proto-oncogene serine/threonine-protein kinase isoform X1 [K04366; EC 2.7.11.1]
* MAP2K1 (100959926): dual specificity mitogen-activated protein kinase kinase 1 [K04368; EC 2.7.12.2]
* MAP2K2 (100956072): dual specificity mitogen-activated protein kinase kinase 2 isoform X2 [K04369; EC 2.7.12.2]
* MAPK1 (100951533): mitogen-activated protein kinase 1 [K04371; EC 2.7.11.24]
* MAPK3 (100957343): mitogen-activated protein kinase 3 [K04371; EC 2.7.11.24]

Compounds on the reference map, across all species:
AMP; Hydrogen peroxide; Calcium cation; GMP; Adenosine; Potassium cation; Nitric oxide; 3',5'-Cyclic AMP; 3',5'-Cyclic GMP; D-myo-Inositol 1,4,5-trisphosphate

Related pathways:
* MAPK signaling pathway; Calcium signaling pathway; PI3K-Akt signaling pathway; Apoptosis; Vascular smooth muscle contraction; Phototransduction
